One subsystem of Psychrobacter_glaciei_S33_bc28_testmultiplegenomes (TheMEMOLab/SalmonMicrobialGenomeAtlas_SMGA), a genome-scale metabolic model of Psychrobacter glaciei: 10 reactions and 6 genes.

- apoprotein + CoA => acyl carrier protein + H+ + adenosine 3,5-bismonophosphate(4-) in the cytosol. acyl-carrier protein synthase (EC 2.7.8.7), no gene assigned.
- 3-methyl-2-oxobutanoate + H2O + 5,10-Methylenetetrahydrofolate => 2-Dehydropantoate + 5,6,7,8-Tetrahydrofolate in the cytosol. 3-methyl-2-oxobutanoate hydroxymethyltransferase (EC 2.1.2.11), encoded by Psychrobacter_glaciei_S33_bc28__testmultiplegenomes.RAST.CDS.1906.
- beta-alanine + ATP + (R)-Pantoate => AMP + H+ + (R)-Pantothenate + Diphosphate in the cytosol. pantothenate synthase (EC 6.3.2.1), encoded by Psychrobacter_glaciei_S33_bc28__testmultiplegenomes.RAST.CDS.1907.
- ATP + (R)-Pantothenate => D-4-Phosphopantothenate + ADP + H+ in the cytosol. Pantothenate Kinase (EC 2.7.1.33), encoded by Psychrobacter_glaciei_S33_bc28__testmultiplegenomes.RAST.CDS.2174.
- D-4-Phosphopantothenate + ATP + L-cysteine => N-((R)-4-Phosphopantothenoyl)-L-cysteine + AMP + H+ + Diphosphate in the cytosol. Phosphopantothenate-Cysteine Ligase (EC 6.3.2, 6.3.2.5), encoded by Psychrobacter_glaciei_S33_bc28__testmultiplegenomes.RAST.CDS.1332.
- N-((R)-4-Phosphopantothenoyl)-L-cysteine + H+ => CO2 + Pantetheine 4-phosphate in the cytosol. Phosphopantothenoylcysteine Decarboxylase (EC 4.1.1.36), encoded by Psychrobacter_glaciei_S33_bc28__testmultiplegenomes.RAST.CDS.1332.
- ATP + H+ + Pantetheine 4-phosphate => Dephospho-CoA + Diphosphate in the cytosol. Phosphopantetheine Adenylyltransferase (Ec 2.7.7.3), encoded by Psychrobacter_glaciei_S33_bc28__testmultiplegenomes.RAST.CDS.2193.
- ATP + Dephospho-CoA => ADP + CoA + H+ in the cytosol. Dephospho Coenzyme A Kinase (EC 2.7.1.24), encoded by Psychrobacter_glaciei_S33_bc28__testmultiplegenomes.RAST.CDS.1825.
- ATP + pantetheine <=> ADP + H+ + Pantetheine 4-phosphate in the cytosol. ATP:Pantothenate 4-Phosphotransferase, encoded by Psychrobacter_glaciei_S33_bc28__testmultiplegenomes.RAST.CDS.2174.
- D-4-Phosphopantothenate + CTP + L-cysteine => N-((R)-4-Phosphopantothenoyl)-L-cysteine + CMP + H+ + Diphosphate in the cytosol. (R)-4-Phosphopantothenate:L-Cysteine Ligase Ec:6.3.2.5, encoded by Psychrobacter_glaciei_S33_bc28__testmultiplegenomes.RAST.CDS.1332.

Genes: Psychrobacter_glaciei_S33_bc28__testmultiplegenomes.RAST.CDS.1825, Psychrobacter_glaciei_S33_bc28__testmultiplegenomes.RAST.CDS.1906, Psychrobacter_glaciei_S33_bc28__testmultiplegenomes.RAST.CDS.1907, Psychrobacter_glaciei_S33_bc28__testmultiplegenomes.RAST.CDS.2174, Psychrobacter_glaciei_S33_bc28__testmultiplegenomes.RAST.CDS.1332, Psychrobacter_glaciei_S33_bc28__testmultiplegenomes.RAST.CDS.2193

Subsystem: CoA synthesis